Phosphatidylcholine:ceramide cholinephosphotransferase 1 (Sgms1, UniProt Q7TSX5)

Organism: Rattus norvegicus
EC: 2.7.8.27

Reactions catalysed
Ceramide (d18:1/18:0) + PC(15:0/18:2(9Z,12Z)) => SM(d18:1/18:0) + Galactosylglycerol

Function
Sphingomyelin synthases synthesize the sphingolipid, sphingomyelin, through transfer of the phosphatidyl head group, phosphatidylcholine, on to the primary hydroxyl of ceramide. The reaction is bidirectional depending on the respective levels of the sphingolipid and ceramide. Golgi apparatus SMS1 directly and specifically recognizes the choline head group on the substrate, requiring two fatty chains on the choline-P donor molecule in order to be recognized efficiently as a substrate. Major form in macrophages. Required for cell growth in certain cell types. Suppresses BAX-mediated apoptosis and also prevents cell death in response to stimuli such as hydrogen peroxide, osmotic stress, elevated temperature and exogenously supplied sphingolipids. May protect against cell death by reversing the stress-inducible increase in levels of proapoptotic ceramide (By similarity).